Organism: Solanum pennellii
Source: PlantRegMap
Method: promoter scan with the factor's binding motif, no further support

Genes with the motif in their promoter (372):
Sopen00g005740, Sopen00g006500, Sopen00g012810, Sopen01g001160, Sopen01g001180, Sopen01g001810, Sopen01g004340, Sopen01g006130, Sopen01g008240, Sopen01g008580, Sopen01g008700, Sopen01g010630, Sopen01g011140, Sopen01g011630, Sopen01g011830, Sopen01g012050, Sopen01g013630, Sopen01g014650, Sopen01g016910, Sopen01g017870, Sopen01g022900, Sopen01g026840, Sopen01g027010, Sopen01g027060, Sopen01g030740,
Sopen01g031280, Sopen01g032400, Sopen01g033290, Sopen01g038960, Sopen01g039350, Sopen01g039450, Sopen01g039470, Sopen01g039620, Sopen01g040410, Sopen01g042340, Sopen01g044380, Sopen01g044950, Sopen01g045160, Sopen01g046920, Sopen01g049460, Sopen01g049560, Sopen01g050500, Sopen01g050510, Sopen01g051110, Sopen01g053900, Sopen02g006610, Sopen02g006880, Sopen02g009310, Sopen02g010810, Sopen02g011390,
Sopen02g012090, Sopen02g012690, Sopen02g012960, Sopen02g016360, Sopen02g016550, Sopen02g017420, Sopen02g019190, Sopen02g022400, Sopen02g023140, Sopen02g023700, Sopen02g024790, Sopen02g024950, Sopen02g025680, Sopen02g025690, Sopen02g028950, Sopen02g030780, Sopen02g032580, Sopen02g034350, Sopen02g034790, Sopen02g036540, Sopen02g037060, Sopen03g001250, Sopen03g002740, Sopen03g003370, Sopen03g003590,
Sopen03g005080, Sopen03g005430, Sopen03g005780, Sopen03g007130, Sopen03g007390, Sopen03g008420, Sopen03g008810, Sopen03g009940, Sopen03g010430, Sopen03g012310, Sopen03g012950, Sopen03g014250, Sopen03g014270, Sopen03g014280, Sopen03g014360, Sopen03g018290, Sopen03g018510, Sopen03g018670, Sopen03g018780, Sopen03g019630, Sopen03g022570, Sopen03g028750, Sopen03g028760, Sopen03g030870, Sopen03g036340,
Sopen03g036350, Sopen03g037160, Sopen03g037520, Sopen03g037730, Sopen03g040870, Sopen03g041020, Sopen04g003690, Sopen04g005380, Sopen04g006720, Sopen04g008000, Sopen04g008440, Sopen04g009910, Sopen04g010180, Sopen04g011630, Sopen04g013460, Sopen04g013610, Sopen04g014530, Sopen04g015010, Sopen04g015670, Sopen04g016010, Sopen04g016310, Sopen04g016330, Sopen04g018860, Sopen04g019180, Sopen04g021000,
Sopen04g021280, Sopen04g023020, Sopen04g023220, Sopen04g024150, Sopen04g024740, Sopen04g025250, Sopen04g027510, Sopen04g030960, Sopen04g031960, Sopen04g032470, Sopen04g032840, Sopen04g033340, Sopen04g034670, Sopen04g034720, Sopen04g035000, Sopen05g001540, Sopen05g001710, Sopen05g005350, Sopen05g005710, Sopen05g005790, Sopen05g008180, Sopen05g009330, Sopen05g009900, Sopen05g010630, Sopen05g013130,
Sopen05g014260, Sopen05g014970, Sopen05g017190, Sopen05g018190, Sopen05g020090, Sopen05g024300, Sopen05g025980, Sopen05g026250, Sopen05g026510, Sopen05g028560, Sopen05g028570, Sopen05g029880, Sopen05g030200, Sopen05g030570, Sopen05g030790, Sopen05g031980, Sopen05g033410, Sopen06g001520, Sopen06g003760, Sopen06g004020, Sopen06g009390, Sopen06g010280, Sopen06g012620, Sopen06g014990, Sopen06g015020,
Sopen06g015080, Sopen06g016510, Sopen06g018460, Sopen06g018670, Sopen06g018690, Sopen06g022040, Sopen06g022370, Sopen06g022500, Sopen06g024320, Sopen06g025960, Sopen06g026070, Sopen06g026170, Sopen06g026970, Sopen06g027900, Sopen06g028360, Sopen06g029220, Sopen06g029320, Sopen06g031100, Sopen06g031430, Sopen06g032140, Sopen06g032200, Sopen06g034610, Sopen06g034640, Sopen07g002370, Sopen07g003350,
Sopen07g003620, Sopen07g003680, Sopen07g005930, Sopen07g007460, Sopen07g007600, Sopen07g008320, Sopen07g008690, Sopen07g008860, Sopen07g010380, Sopen07g015380, Sopen07g015560, Sopen07g018490, Sopen07g019920, Sopen07g021090, Sopen07g021740, Sopen07g022640, Sopen07g022810, Sopen07g024230, Sopen07g024720, Sopen07g025360, Sopen07g028690, Sopen07g029640, Sopen07g031530, Sopen08g001740, Sopen08g003030,
Sopen08g003270, Sopen08g003770, Sopen08g004100, Sopen08g004750, Sopen08g006360, Sopen08g009000, Sopen08g009680, Sopen08g011260, Sopen08g012740, Sopen08g013910, Sopen08g016140, Sopen08g016300, Sopen08g016620, Sopen08g018420, Sopen08g020000, Sopen08g020810, Sopen08g020820, Sopen08g020940, Sopen08g021710, Sopen08g022400, Sopen08g024570, Sopen08g025180, Sopen08g025950, Sopen08g026060, Sopen08g027320,
Sopen08g027700, Sopen08g029000, Sopen08g029260, Sopen08g031350, Sopen09g002090, Sopen09g004080, Sopen09g005050, Sopen09g006070, Sopen09g006100, Sopen09g006890, Sopen09g007090, Sopen09g009780, Sopen09g011160, Sopen09g012500, Sopen09g014830, Sopen09g015280, Sopen09g018000, Sopen09g018780, Sopen09g018940, Sopen09g021070, Sopen09g021110, Sopen09g022650, Sopen09g023370, Sopen09g024240, Sopen09g025530,
Sopen09g030490, Sopen09g030540, Sopen09g031050, Sopen09g031270, Sopen09g032850, Sopen09g033690, Sopen09g033890, Sopen09g034560, Sopen09g035800, Sopen09g036210, Sopen10g001180, Sopen10g003660, Sopen10g005290, Sopen10g006240, Sopen10g011270, Sopen10g012540, Sopen10g012860, Sopen10g013600, Sopen10g014280, Sopen10g015020, Sopen10g016460, Sopen10g017250, Sopen10g017340, Sopen10g017690, Sopen10g019480,
Sopen10g020270, Sopen10g020720, Sopen10g021500, Sopen10g021540, Sopen10g021610, Sopen10g021730, Sopen10g021760, Sopen10g021860, Sopen10g021880, Sopen10g021950, Sopen10g022070, Sopen10g022730, Sopen10g023670, Sopen10g023800, Sopen10g025830, Sopen10g026590, Sopen10g028620, Sopen10g029760, Sopen10g031180, Sopen10g031270, Sopen10g031900, Sopen10g032140, Sopen10g032570, Sopen10g036130, Sopen11g001540,
Sopen11g001810, Sopen11g003330, Sopen11g004760, Sopen11g006070, Sopen11g009210, Sopen11g010460, Sopen11g014650, Sopen11g017360, Sopen11g019860, Sopen11g020570, Sopen11g023860, Sopen11g024900, Sopen11g025300, Sopen11g025440, Sopen11g025830, Sopen11g026740, Sopen11g028510, Sopen11g029100, Sopen11g030170, Sopen12g001540, Sopen12g001950, Sopen12g001960, Sopen12g002410, Sopen12g002840, Sopen12g003270,
Sopen12g004720, Sopen12g005990, Sopen12g006340, Sopen12g007730, Sopen12g008130, Sopen12g008430, Sopen12g009190, Sopen12g014450, Sopen12g014460, Sopen12g014490, Sopen12g014870, Sopen12g018600, Sopen12g018740, Sopen12g023820, Sopen12g024080, Sopen12g026750, Sopen12g027690, Sopen12g028730, Sopen12g029780, Sopen12g030910, Sopen12g031310, Sopen12g032530

Regulon: Sopen10g008650 targets
